Fatty acid beta-oxidation in Pimelobacter simplex

Class: Lipid metabolism. Proteins placed by automatic annotation (unreviewed entries).

Member: 3-hydroxyacyl-CoA dehydrogenase (EC 1.1.1.35). Genes: KR76_00685 (A0A0A1DJY0)
  a (3S)-3-hydroxyacyl-CoA + NAD(+) = a 3-oxoacyl-CoA + NADH + H(+) [RHEA:22432]
Other members. Genes: KR76_02610 (A0A0A1DFA9), KR76_24055 (A0A0A1DNV2)
